Cfap299
Organism: Mus musculus (translated from human by orthology)
Evidence: text mining, prediction, high-throughput screens or automatic expansion of pathway diagrams; not curated as such by hand
Identifier: Q810M1
Protein name: Cilia- and flagella-associated protein 299

Text-mined or predicted regulation:
- Foxa1 (Hepatocyte nuclear factor 3-alpha) regulates transcription of Cfap299 [PAZAR, DoRothEA confidence D; PMID 21572391]
- Transcription factors without a cited paper, each regulates transcription of Cfap299: Ctcf, Ets1, Fos, Gata3, Hnf4a, Prdm14, Runx1, Sox2, Tal1, Tfap2c, Tp53, Vdr [PAZAR, DoRothEA confidence D]